EMBL GEMs Clostridium frigidicarnis DSM 12271: Pyruvate metabolism
Organism: Clostridium frigidicarnis DSM 12271
10 reactions and 21 genes.
The model file names no subsystems; reactions are grouped by the subsystem or pathway that their identifiers have in BiGG, VMH, KEGG or MetaCyc, so a group may be only a fragment of its pathway.

- Acetate + ATP <-> Acetyl phosphate + ADP in the cytosol. Acetate kinase (EC 2.7.2.15), encoded by WP_090042135.1.
- Acetyl-CoA + Phosphate <-> Acetyl phosphate + CoA in the cytosol. Phosphotransacetylase (EC 2.3.1.8), encoded by WP_090041642.1 or WP_090042134.1.
- Acetol + H+ + NADPH -> (S)-Propane-1,2-diol + NADP+ in the cytosol. Aldose reductase (acetol), encoded by WP_090039693.1.
- ATP [cytosol] + H2O [cytosol] + Sodium [cytosol] -> ADP [cytosol] + H+ [cytosol] + Phosphate [cytosol] + Sodium [extracellular space]. Sodium transport out via ABC system (EC 3.6.3.15, 3.6.3.7), encoded by WP_090043301.1 and WP_090043302.1.
- H+ + Oxaloacetate -> CO2 + Pyruvate in the cytosol. Oxaloacetate decarboxylase (EC 4.1.1.3), encoded by WP_090042678.1.
- CoA + Pyruvate -> Acetyl-CoA + Formate in the cytosol. Pyruvate formate lyase (EC 2.3.1.54), encoded by WP_090043231.1 or (WP_090039033.1 and WP_090041947.1) or (WP_090039984.1 and WP_090039986.1) or (WP_090042040.1 and WP_090042042.1) or (WP_090043230.1 and WP_090043231.1).
- Acetaldehyde + CoA + NAD+ <-> Acetyl-CoA + H+ + NADH in the cytosol. Acetaldehyde dehydrogenase (acetylating) (EC 1.2.1.10), encoded by WP_090039971.1 or WP_090040383.1 or WP_090041367.1 or (WP_090042328.1 and WP_090042845.1).
- Acetyl-CoA + 2 H+ + 2 NADH -> CoA + Ethanol + 2 NAD+ in the cytosol. Acetaldehyde dehydrogenase, encoded by WP_090040383.1.
- Ethanol + NAD+ <-> Acetaldehyde + H+ + NADH in the cytosol. Alcohol dehydrogenase (ethanol) (EC 1.1.1.71), encoded by WP_090040383.1 or WP_090041367.1 or WP_090042218.1.
- Acetaldehyde + H+ + NADH -> Ethanol + NAD+ in the cytosol. Alcohol dehydrogenase  reverse rxn  acetaldehyde   ethanol (EC 1.1.1.71), encoded by WP_090039693.1 or WP_090040383.1.

Genes: WP_090039971.1, WP_090040383.1, WP_090041367.1, WP_090042328.1, WP_090042845.1, WP_090042135.1, WP_090039693.1, WP_090042218.1, WP_090043301.1, WP_090043302.1, WP_090042678.1, WP_090043231.1, WP_090039033.1, WP_090041947.1, WP_090039984.1, WP_090039986.1, WP_090042040.1, WP_090042042.1, WP_090043230.1, WP_090041642.1, WP_090042134.1